Pathway: D-Amino acid metabolism - Capnocytophaga canimorsus
KEGG pathway ccm00470
Organism: Capnocytophaga canimorsus (Prokaryotes > Bacteria > Bacteroidota > Capnocytophaga)
Genes are placed on KEGG's reference pathway by orthology. The organism may not use every step.
Class: Metabolism > Metabolism of other amino acids

[Reactions]
- L-Alanine <=> D-Alanine (R00401, EC 5.1.1.1). Catalysed by alanine racemase: Ccan_12110.
- D-Alanine => D-Alanyl-D-alanine. ATP + 2 D-Alanine <=> ADP + Orthophosphate + D-Alanyl-D-alanine (R01150, EC 6.3.2.4). Catalysed by D-alanine-D-alanine ligase: Ccan_13860.
- D-Glutamate => UDP-N-acetylmuramoyl-L-alanyl-D-glutamate. ATP + UDP-N-acetylmuramoyl-L-alanine + D-Glutamate <=> ADP + Orthophosphate + UDP-N-acetylmuramoyl-L-alanyl-D-glutamate (R02783, EC 6.3.2.9). Catalysed by UDP-N-acetylmuramoylalanine--D-glutamate ligase: Ccan_21250.
- N-Acetyl-D-glutamate <=> N-Acetyl-L-glutamate (R13097, EC 5.1.1.25). Catalysed by L-Ala-D/L-Glu epimerase / N-acetyl-D-glutamate racemase: Ccan_21870.
- L-Glutamate <=> D-Glutamate (R00260, EC 5.1.1.3). Catalysed by glutamate racemase: Ccan_09100.
- LL-2,6-Diaminoheptanedioate <=> meso-2,6-Diaminoheptanedioate (R02735, EC 5.1.1.7). Catalysed by diaminopimelate epimerase: Ccan_11750.
- meso-2,6-Diaminoheptanedioate => L-Lysine. meso-2,6-Diaminoheptanedioate <=> L-Lysine + CO2 (R00451, EC 4.1.1.20). Catalysed by diaminopimelate decarboxylase: Ccan_07070.
